Organism: Spirodela polyrhiza
Source: MapMan bin assignment (MapMan store resource 545)

Genes assigned to this bin (3):
- spipo3g0020500
- spipo13g0008600
- spipo4g0033700

MapMan bin: Protein modification > lipidation > Cys-linked S-acylation > group-A protein S-acyltransferase activities > protein S-acyltransferase (PAT1-9)
Identifier: 18.3.3.1.1
Parent bin: Protein modification > lipidation > Cys-linked S-acylation > group-A protein S-acyltransferase activities
